Pathway: Folate biosynthesis - Aliinostoc sp. HNIBRCY26
KEGG pathway alih00790
Organism: Aliinostoc sp. HNIBRCY26 (Prokaryotes > Bacteria > Cyanobacteriota > Aliinostoc)
Projected from a reference pathway through KEGG orthologs, so not all of it need apply to this organism.
Only part of this genome's gene assignments is listed here.
Class: Metabolism > Metabolism of cofactors and vitamins

[Reactions]
- 7,8-Dihydroneopterin => 6-(Hydroxymethyl)-7,8-dihydropterin. 7,8-Dihydroneopterin <=> Glycolaldehyde + 6-(Hydroxymethyl)-7,8-dihydropterin (R03504, EC 4.1.2.25). Catalysed by 7,8-dihydroneopterin aldolase/epimerase/oxygenase: folB (ACQFX9_10085).
- 6-(Hydroxymethyl)-7,8-dihydropterin => 6-Hydroxymethyl-7,8-dihydropterin diphosphate. ATP + 6-(Hydroxymethyl)-7,8-dihydropterin <=> AMP + 6-Hydroxymethyl-7,8-dihydropterin diphosphate (R03503, EC 2.7.6.3). Catalysed by 2-amino-4-hydroxy-6-hydroxymethyldihydropteridine diphosphokinase: folK (ACQFX9_25130).
- 6-(Hydroxymethyl)-7,8-dihydropterin => Dihydropteroate. 6-(Hydroxymethyl)-7,8-dihydropterin + 4-Aminobenzoate <=> Dihydropteroate + H2O (R03066, EC 2.5.1.15). Catalysed by dihydropteroate synthase: folP (ACQFX9_12385).
- 6-Hydroxymethyl-7,8-dihydropterin diphosphate => Dihydropteroate. 6-Hydroxymethyl-7,8-dihydropterin diphosphate + 4-Aminobenzoate <=> Diphosphate + Dihydropteroate (R03067, EC 2.5.1.15). Catalysed by dihydropteroate synthase: folP.
- GTP => 2,5-Diamino-6-(5-phospho-D-ribosylamino)pyrimidin-4(3H)-one. GTP + 4 H2O <=> Formate + 2,5-Diamino-6-(5-phospho-D-ribosylamino)pyrimidin-4(3H)-one + 2 Orthophosphate (R00425, EC 3.5.4.25). Catalysed by 3,4-dihydroxy 2-butanone 4-phosphate synthase / GTP cyclohydrolase II: ribBA (ACQFX9_03005).
- 7-Carboxy-7-carbaguanine => 7-Cyano-7-carbaguanine. 2 ATP + Ammonia + 7-Carboxy-7-carbaguanine <=> 2 AMP + 2 Diphosphate + 7-Cyano-7-carbaguanine (R09978, EC 6.3.4.20). Catalysed by 7-cyano-7-deazaguanine synthase: queC (ACQFX9_15685).
- 7-Cyano-7-carbaguanine => 7-Aminomethyl-7-carbaguanine. 7-Aminomethyl-7-carbaguanine + 2 NADP+ <=> 7-Cyano-7-carbaguanine + 2 NADPH + 2 H+ (R07605, EC 1.7.1.13). Catalysed by 7-cyano-7-deazaguanine reductase: queF (ACQFX9_01740).
- GTP => (8S)-3',8-Cyclo-7,8-dihydroguanosine 5'-triphosphate. GTP + S-Adenosyl-L-methionine + Reduced acceptor <=> (8S)-3',8-Cyclo-7,8-dihydroguanosine 5'-triphosphate + 5'-Deoxyadenosine + L-Methionine + Acceptor (R09394, EC 4.1.99.22). Catalysed by GTP 3',8-cyclase: moaA (ACQFX9_01200).
- (8S)-3',8-Cyclo-7,8-dihydroguanosine 5'-triphosphate => Precursor Z. (8S)-3',8-Cyclo-7,8-dihydroguanosine 5'-triphosphate + H2O <=> Precursor Z + Diphosphate (R11372, EC 4.6.1.17). Catalysed by cyclic pyranopterin monophosphate synthase: moaC (ACQFX9_11880).
- 7,8-Dihydroneopterin => 7,8-Dihydroxanthopterin. 7,8-Dihydroneopterin + Oxygen <=> 7,8-Dihydroxanthopterin + Formate + Glycolaldehyde (R11037, EC 1.13.11.81). Catalysed by 7,8-dihydroneopterin aldolase/epimerase/oxygenase: folB.
- 7,8-Dihydroneopterin <=> 7,8-Dihydromonapterin (R11073, EC 5.1.99.8). Catalysed by 7,8-dihydroneopterin aldolase/epimerase/oxygenase: folB.

[Modules complete in this genome]
- PreQ1 biosynthesis, GTP => 7-Aminomethyl-7-deazaguanine (M00988)
